L-leucine biosynthesis in Schaalia dentiphila ATCC 17982

Class: Amino-acid biosynthesis. Proteins placed by automatic annotation (unreviewed entries).

Sub-pathway: L-leucine from 3-methyl-2-oxobutanoate
Step 1 of 4: 2-isopropylmalate synthase (EC 2.3.3.13). Genes: leuA (ACTODO_01960, A7BE59)
  3-methyl-2-oxobutanoate + acetyl-CoA + H2O = (2S)-2-isopropylmalate + CoA + H(+) [RHEA:21524]
Step 2 of 4: 3-isopropylmalate dehydratase (EC 4.2.1.33). Genes: leuD (ACTODO_01881, A7BDY3), leuC (ACTODO_01883, A7BDY4)
  (2R,3S)-3-isopropylmalate = (2S)-2-isopropylmalate [RHEA:32287]
Step 3 of 4: 3-isopropylmalate dehydrogenase (EC 1.1.1.85). Genes: leuB (ACTODO_01622, A7BD85)
  (2R,3S)-3-isopropylmalate + NAD(+) = 4-methyl-2-oxopentanoate + CO2 + NADH [RHEA:32271]
Step 4 of 4: branched-chain-amino-acid transaminase (EC 2.6.1.42). Genes: ilvE (ACTODO_01915, A7BE14)
  L-isoleucine + 2-oxoglutarate = (S)-3-methyl-2-oxopentanoate + L-glutamate [RHEA:24801]
  L-valine + 2-oxoglutarate = 3-methyl-2-oxobutanoate + L-glutamate [RHEA:24813]
  L-leucine + 2-oxoglutarate = 4-methyl-2-oxopentanoate + L-glutamate [RHEA:18321]
